Target: Tlx3
Organism: Mus musculus (translated from human by orthology)
Evidence: text mining, prediction, high-throughput screens or automatic expansion of pathway diagrams; not curated as such by hand
Identifier: O55144
Protein name: T-cell leukemia homeobox protein 3

Text-mined or predicted regulation:
1. Hes1 (Transcription factor HES-1) induces transcription of Tlx3 [ExTRI; PMID 21744064]
2. Prdm13 (PR domain zinc finger protein 13) induces transcription of Tlx3 [ExTRI; PMID 23639443]
3. Ptf1a (Pancreas transcription factor 1 subunit alpha) induces transcription of Tlx3 [ExTRI; PMID 23639443]
4. Spi1 (Transcription factor PU.1) induces transcription of Tlx3 [ExTRI; PMID 17308084]
5. Transcription factors without a cited paper, each regulates transcription of Tlx3: Ctcf, E2f1, Prdm14, Stat1 [PAZAR, DoRothEA confidence D]; Mbd2, Pcgf2 [ReMap, DoRothEA confidence D]; Suz12 [ENCODE-proximal]